Glycolipid desaturation

Organism: Coffea canephora
Source: Plant Reactome R-CCN-1119300

Inferred computationally, by protein orthology, from the curated rice pathway; names of forms and residue numbers follow that pathway's proteins.

Parent pathway: Fatty acid and lipid metabolism

Steps, following the curated links (steps without a link are placed after those that make their inputs):

Step 1. 18:1-16:1-MGDG->18:2-16:1-MGDG
Equation: 18:1-16:1-MGDG → 18:2-16:1-MGDG
Location: cytosol
Catalyst: Omega-6-fatty acid desaturase, omega-6 fatty acid desaturase activity
Where:
  Omega-6-fatty acid desaturase = any of Homologues of fatty acid desaturase (LOC_OS07G23410.1), GSCOC_T00030880001
  Homologues of fatty acid desaturase (LOC_OS07G23410.1) = any of GSCOC_T00011472001, GSCOC_T00013459001, GSCOC_T00033065001, GSCOC_T00006967001, GSCOC_T00033072001, GSCOC_T00030752001, GSCOC_T00011473001, GSCOC_T00011477001
Followed by: step 2

Step 2. 18:2-16:1-MGDG->18:3-16:1-MGDG
Equation: 18:2-16:1-MGDG → 18:3-16:1-MGDG
Location: cytosol
Catalyst: Omega-3 fatty acid desaturase, omega-3 fatty acid desaturase activity (EC 1.14.99)
Where:
  Omega-3 fatty acid desaturase = any of GSCOC_T00039173001, GSCOC_T00028430001
Followed by: step 3

Step 3. 18:3-16:1-MGDG->18:3-16:2-MGDG
Equation: 18:3-16:1-MGDG → 18:3-16:2-MGDG
Location: cytosol
Catalyst: Omega-6-fatty acid desaturase, omega-6 fatty acid desaturase activity
Followed by: step 8

Step 4. 18:2-16:1-MGDG->18:2-16:2-MGDG
Equation: 18:2-16:1-MGDG → 18:2-16:2-MGDG
Location: cytosol
Catalyst: Omega-6-fatty acid desaturase, omega-6 fatty acid desaturase activity
Followed by: step 9

Step 5. 18:1-16:1-MGDG->18:1-16:2-MGDG
Equation: 18:1-16:1-MGDG → 18:1-16:2-MGDG
Location: cytosol
Catalyst: Omega-6-fatty acid desaturase, omega-6 fatty acid desaturase activity
Followed by: step 10, step 6

Step 6. 18:1-16:2-MGDG->18:2-16:2-MGDG
Equation: 18:1-16:2-MGDG → 18:2-16:2-MGDG
Location: cytosol
Catalyst: Omega-6-fatty acid desaturase, omega-6 fatty acid desaturase activity
Followed by: step 9, step 7

Step 7. 18:2-16:2-MGDG->18:3-16:2-MGDG
Equation: 18:2-16:2-MGDG → 18:3-16:2-MGDG
Location: cytosol
Catalyst: Omega-3 fatty acid desaturase, omega-3 fatty acid desaturase activity (EC 1.14.99)
Followed by: step 8

Step 8. 18:3-16:2-MGDG->18:3-16:3-MGDG
Equation: 18:3-16:2-MGDG → 18:3-16:3-MGDG
Location: cytosol
Catalyst: Omega-3 fatty acid desaturase, omega-3 fatty acid desaturase activity (EC 1.14.99)

Step 9. 18:2-16:2-MGDG->18:2-16:3-MGDG
Equation: 18:2-16:2-MGDG → 18:2-16:3-MGDG
Location: cytosol
Catalyst: Omega-3 fatty acid desaturase, omega-3 fatty acid desaturase activity (EC 1.14.99)
Followed by: step 12

Step 10. 18:1-16:2-MGDG->18:1-16:3-MGDG
Equation: 18:1-16:2-MGDG → 18:1-16:3-MGDG
Location: cytosol
Catalyst: Omega-3 fatty acid desaturase, omega-3 fatty acid desaturase activity (EC 1.14.99)
Followed by: step 11

Step 11. 18:1-16:3-MGDG->18:2-16:3-MGDG
Equation: 18:1-16:3-MGDG → 18:2-16:3-MGDG
Location: cytosol
Catalyst: Omega-6-fatty acid desaturase, omega-6 fatty acid desaturase activity
Followed by: step 12

Step 12. 18:2-16:3-MGDG->18:3-16:3-MGDG
Equation: 18:2-16:3-MGDG → 18:3-16:3-MGDG
Location: cytosol
Catalyst: Omega-3 fatty acid desaturase, omega-3 fatty acid desaturase activity (EC 1.14.99)

Step 13. 18:1-16:0-MGDG->18:2-16:0-MGDG
Equation: 18:1-16:0-MGDG → 18:2-16:0-MGDG
Location: cytosol
Catalyst: Omega-6-fatty acid desaturase, omega-6 fatty acid desaturase activity
Followed by: step 14

Step 14. 18:2-16:0-MGDG->18:3-16:0-MGDG
Equation: 18:2-16:0-MGDG → 18:3-16:0-MGDG
Location: cytosol
Catalyst: Omega-3 fatty acid desaturase, omega-3 fatty acid desaturase activity (EC 1.14.99)

Step 15. 18:2-18:2-DGDG->18:3-18:2-DGDG
Equation: 18:2-18:2-DGDG → 18:3-18:2-DGDG
Location: cytosol
Catalyst: Omega-3 fatty acid desaturase, omega-3 fatty acid desaturase activity (EC 1.14.99)
Followed by: step 16

Step 16. 18:3-18:2-DGDG->18:3-18:3-DGDG
Equation: 18:3-18:2-DGDG → 18:3-18:3-DGDG
Location: cytosol
Catalyst: Omega-3 fatty acid desaturase, omega-3 fatty acid desaturase activity (EC 1.14.99)

Step 17. 18:2-18:2-DGDG->18:2-18:3-DGDG
Equation: 18:2-18:2-DGDG → 18:2-18:3-DGDG
Location: cytosol
Catalyst: Omega-3 fatty acid desaturase, omega-3 fatty acid desaturase activity (EC 1.14.99)
Followed by: step 18

Step 18. 18:2-18:3-DGDG->18:3-18:3-DGDG
Equation: 18:2-18:3-DGDG → 18:3-18:3-DGDG
Location: cytosol
Catalyst: Omega-3 fatty acid desaturase, omega-3 fatty acid desaturase activity (EC 1.14.99)

Step 19. 18:1-16:0-DGDG->18:2-16:0-DGDG
Equation: 18:1-16:0-DGDG → 18:2-16:0-DGDG
Location: cytosol
Catalyst: Omega-6-fatty acid desaturase, omega-6 fatty acid desaturase activity
Followed by: step 20

Step 20. 18:2-16:0-DGDG->18:3-16:0-DGDG
Equation: 18:2-16:0-DGDG → 18:3-16:0-DGDG
Location: cytosol
Catalyst: Omega-3 fatty acid desaturase, omega-3 fatty acid desaturase activity (EC 1.14.99)

Step 21. 18:2-18:2-MGDG->18:2-18:3-MGDG
Equation: 18:2-18:2-MGDG → 18:2-18:3-MGDG
Location: cytosol
Catalyst: Omega-3 fatty acid desaturase, omega-3 fatty acid desaturase activity (EC 1.14.99)
Followed by: step 22

Step 22. 18:2-18:3-MGDG->18:3-18:3-MGDG
Equation: 18:2-18:3-MGDG → 18:3-18:3-MGDG
Location: cytosol
Catalyst: Omega-3 fatty acid desaturase, omega-3 fatty acid desaturase activity (EC 1.14.99)

Step 23. 18:2-18:2-MGDG->18:3-18:2-MGDG
Equation: 18:2-18:2-MGDG → 18:3-18:2-MGDG
Location: cytosol
Catalyst: Omega-3 fatty acid desaturase, omega-3 fatty acid desaturase activity (EC 1.14.99)
Followed by: step 24

Step 24. 18:3-18:2-MGDG->18:3-18:3-MGDG
Equation: 18:3-18:2-MGDG → 18:3-18:3-MGDG
Location: cytosol
Catalyst: Omega-3 fatty acid desaturase, omega-3 fatty acid desaturase activity (EC 1.14.99)

Step 25. 16:0-18:2-DGDG->16:0-18:3-DGDG
Equation: 16:0-18:2-DGDG → 16:0-18:3-DGDG
Location: cytosol
Catalyst: Omega-3 fatty acid desaturase, omega-3 fatty acid desaturase activity (EC 1.14.99)

Members (11): GSCOC_T00006967001, GSCOC_T00011472001, GSCOC_T00011473001, GSCOC_T00011477001, GSCOC_T00013459001, GSCOC_T00028430001, GSCOC_T00030752001, GSCOC_T00030880001, GSCOC_T00033065001, GSCOC_T00033072001, GSCOC_T00039173001